# DNA replication - Candidatus Electrothrix sp. GW3-4
KEGG pathway elgw03030
Organism: Candidatus Electrothrix sp. GW3-4 (Prokaryotes > Bacteria > Thermodesulfobacteriota > Electrothrix)
Derived from the reference map by orthology, which does not show that the pathway is active here.
Only part of this genome's gene assignments is listed here.
Class: Genetic Information Processing > Replication and repair

[Genes]
* ligA (WGN25_19490): DNA ligase (NAD+) [K01972; EC 6.5.1.2]
* dnaB (WGN25_14355): replicative DNA helicase [K02314; EC 5.6.2.3]
* dnaG (WGN25_03275): DNA primase [K02316; EC 2.7.7.101]
* polA (WGN25_16940): DNA polymerase I [K02335; EC 2.7.7.7]
* dnaE (WGN25_20155): DNA polymerase III subunit alpha [K02337; EC 2.7.7.7]
* dnaN (WGN25_18545): DNA polymerase III subunit beta [K02338; EC 2.7.7.7]
* holB (WGN25_17445): DNA polymerase III subunit delta' [K02341; EC 2.7.7.7]
* dnaX (WGN25_17530): DNA polymerase III subunit gamma/tau [K02343; EC 2.7.7.7]
